# Fatty acid degradation - Bacillus paramycoides JYZ-SD5
KEGG pathway bpay00071
Organism: Bacillus paramycoides JYZ-SD5 (Prokaryotes > Bacteria > Bacilli > Caryophanales)
Genes are placed on KEGG's reference pathway by orthology. The organism may not use every step.
Only part of this genome's gene assignments is listed here.
Class: Metabolism > Lipid metabolism

[Reactions]
* Primary alcohol <=> Aldehyde. Primary alcohol + NAD+ <=> Aldehyde + NADH + H+ (R00623, EC 1.1.1.1). Catalysed by acetaldehyde dehydrogenase / alcohol dehydrogenase: adhE (AAG068_21940).
